Ubiquinone biosynthesis in Caballeronia hypogeia

Class: Cofactor biosynthesis. Proteins placed by automatic annotation (unreviewed entries).

Member: chorismate lyase (EC 4.1.3.40). Genes: ubiC (AWB79_01457, A0A157ZW06)
  chorismate = 4-hydroxybenzoate + pyruvate [RHEA:16505]
Member: 4-hydroxybenzoate polyprenyltransferase (EC 2.5.1.39). Genes: ubiA (AWB79_00129, A0A157Z205)
  all-trans-octaprenyl diphosphate + 4-hydroxybenzoate = 4-hydroxy-3-(all-trans-octaprenyl)benzoate + diphosphate [RHEA:27782]
Member: 2-methoxy-6-polyprenyl-1,4-benzoquinol methylase (EC 2.1.1.201); demethylmenaquinone methyltransferase (EC 2.1.1.163). Genes: ubiE (AWB79_00204, A0A157Z3N6)
  a 2-methoxy-6-(all-trans-polyprenyl)benzene-1,4-diol + S-adenosyl-L-methionine = a 5-methoxy-2-methyl-3-(all-trans-polyprenyl)benzene-1,4-diol + S-adenosyl-L-homocysteine + H(+) [RHEA:28286]
  a 2-demethylmenaquinol + S-adenosyl-L-methionine = a menaquinol + S-adenosyl-L-homocysteine + H(+) [RHEA:42640]
Member: 4-hydroxy-3-polyprenylbenzoate decarboxylase (EC 4.1.1.98). Genes: ubiD (AWB79_01555, A0A157ZZE4)
  a 4-hydroxy-3-(all-trans-polyprenyl)benzoate + H(+) = a 2-(all-trans-polyprenyl)phenol + CO2 [RHEA:41680]
Member: 3-demethylubiquinol 3-O-methyltransferase (EC 2.1.1.64); 2-polyprenyl-6-hydroxyphenol methylase (EC 2.1.1.222). Genes: ubiG (AWB79_03898, A0A158BM08)
  a 3-demethylubiquinol + S-adenosyl-L-methionine = a ubiquinol + S-adenosyl-L-homocysteine + H(+) [RHEA:44380]
  a 3-(all-trans-polyprenyl)benzene-1,2-diol + S-adenosyl-L-methionine = a 2-methoxy-6-(all-trans-polyprenyl)phenol + S-adenosyl-L-homocysteine + H(+) [RHEA:31411]
Member: 3-demethoxyubiquinol 3-hydroxylase (EC 1.14.99.60). Genes: coq7 (AWB79_05618, A0A158CP76)
  a 5-methoxy-2-methyl-3-(all-trans-polyprenyl)benzene-1,4-diol + AH2 + O2 = a 3-demethylubiquinol + A + H2O [RHEA:50908]
Other members. Genes: ubiB (AWB79_00201, A0A157Z3L8), ubiJ (AWB79_00202, A0A157Z406), AWB79_00159 (A0A157Z461), ubiK (AWB79_00307, A0A157Z5A0), AWB79_00387 (A0A157Z6E4), AWB79_07078 (A0A158DI31)
